# Cell cycle organisation > mitosis and meiosis > meiotic recombination > meiotic double strand break processing > MRE11-RAD50-NBS1 (MRN) complex > component MRE11

Organism: Pisum sativum
Source: MapMan bin assignment (PLAZA 5.0)

Genes assigned to this bin (1):
- Psat2g184560

Identifier: 13.3.5.3.1.1
Parent bin: Cell cycle organisation > mitosis and meiosis > meiotic recombination > meiotic double strand break processing > MRE11-RAD50-NBS1 (MRN) complex
